# O-Antigen nucleotide sugar biosynthesis - Clostridium acetobutylicum EA 2018
KEGG pathway cay00541
Organism: Clostridium acetobutylicum EA 2018 (Prokaryotes > Bacteria > Clostridia > Clostridium)
The steps and any description are KEGG's general ones. This genome's genes are matched to them by orthology.
Class: Metabolism > Glycan biosynthesis and metabolism

[dTDP-L-Rha biosynthesis, Glc-1P => dTDP-L-Rha (module M00793, complete in this genome)]
(1) D-Glucose 1-phosphate => dTDP-glucose. dTTP + D-Glucose 1-phosphate <=> Diphosphate + dTDP-glucose (R02328, EC 2.7.7.24). Catalysed by glucose-1-phosphate thymidylyltransferase: spsI (CEA_G2347).
(2) dTDP-glucose => dTDP-4-oxo-6-deoxy-D-glucose. dTDP-glucose <=> dTDP-4-oxo-6-deoxy-D-glucose + H2O (R06513, EC 4.2.1.46). Catalysed by dTDP-glucose 4,6-dehydratase: CEA_G2346.
(3) dTDP-4-oxo-6-deoxy-D-glucose <=> dTDP-4-dehydro-beta-L-rhamnose (R06514, EC 5.1.3.13). Catalysed by dTDP-4-dehydrorhamnose 3,5-epimerase: CEA_G2345.
(4) dTDP-4-dehydro-beta-L-rhamnose => dTDP-L-rhamnose. dTDP-L-rhamnose + NADP+ <=> dTDP-4-dehydro-beta-L-rhamnose + NADPH + H+ (R02777, EC 1.1.1.133). Catalysed by dTDP-4-dehydrorhamnose reductase: CEA_G2330, CEA_P0121.

[GDP-DDmanHep biosynthesis, sedoheptulose-7P => GDP-DDmanHep (module M01028, complete in this genome)]
(1) Sedoheptulose 7-phosphate <=> D-glycero-alpha-D-manno-Heptose 7-phosphate (R09769, EC 5.3.1.28). Catalysed by D-sedoheptulose 7-phosphate isomerase: CEA_G3060.
(2) D-glycero-alpha-D-manno-Heptose 7-phosphate => D-glycero-alpha-D-manno-Heptose 1,7-bisphosphate. D-glycero-alpha-D-manno-Heptose 7-phosphate + ATP <=> D-glycero-alpha-D-manno-Heptose 1,7-bisphosphate + ADP (R09770, EC 2.7.1.168). Catalysed by D-glycero-alpha-D-manno-heptose-7-phosphate kinase: CEA_G3061.
(3) D-glycero-alpha-D-manno-Heptose 1,7-bisphosphate => D-glycero-alpha-D-manno-Heptose 1-phosphate. D-glycero-alpha-D-manno-Heptose 1,7-bisphosphate + H2O <=> D-glycero-alpha-D-manno-Heptose 1-phosphate + Orthophosphate (R09771, EC 3.1.3.83). Catalysed by D-glycero-D-manno-heptose 1,7-bisphosphate phosphatase: CEA_G3059.
(4) D-glycero-alpha-D-manno-Heptose 1-phosphate => GDP-D-glycero-alpha-D-manno-heptose. D-glycero-alpha-D-manno-Heptose 1-phosphate + GTP <=> GDP-D-glycero-alpha-D-manno-heptose + Diphosphate (R09772, EC 2.7.7.71). Catalysed by D-glycero-alpha-D-manno-heptose 1-phosphate guanylyltransferase: CEA_G3062.

[GDP-L-Fuc biosynthesis, GDP-Man => GDP-L-Fuc (module M01016, complete in this genome)]
(1) GDP-mannose => GDP-4-dehydro-6-deoxy-D-mannose. GDP-mannose <=> GDP-4-dehydro-6-deoxy-D-mannose + H2O (R00888, EC 4.2.1.47). Catalysed by GDPmannose 4,6-dehydratase: CEA_G2194.
(2) GDP-4-dehydro-6-deoxy-D-mannose => GDP-L-fucose. GDP-L-fucose + NADP+ <=> GDP-4-dehydro-6-deoxy-D-mannose + NADPH + H+ (R05692, EC 1.1.1.271). Catalysed by GDP-L-fucose synthase: CEA_G2193.

[Further reactions]
- 2,4-Bis(acetamido)-2,4,6-trideoxy-beta-L-altropyranose => Pseudaminic acid. 2,4-Bis(acetamido)-2,4,6-trideoxy-beta-L-altropyranose + Phosphoenolpyruvate + H2O <=> Pseudaminic acid + Orthophosphate (R09841, EC 2.5.1.97). Catalysed by pseudaminic acid synthase: spsE (CEA_G2201).
- Sedoheptulose 7-phosphate <=> D-glycero-beta-D-manno-Heptose 7-phosphate (R05645, EC 5.3.1.28). Catalysed by D-sedoheptulose 7-phosphate isomerase: CEA_G3060.
- D-glycero-beta-D-manno-Heptose 1,7-bisphosphate => D-glycero-beta-D-manno-Heptose 1-phosphate. D-glycero-beta-D-manno-Heptose 1,7-bisphosphate + H2O <=> D-glycero-beta-D-manno-Heptose 1-phosphate + Orthophosphate (R05647, EC 3.1.3.82). Catalysed by D-glycero-D-manno-heptose 1,7-bisphosphate phosphatase: CEA_G3059.
- CDP-4-dehydro-6-deoxy-D-glucose => CDP-4-dehydro-3,6-dideoxy-D-glucose. CDP-4-dehydro-3,6-dideoxy-D-glucose + NAD+ + H2O <=> CDP-4-dehydro-6-deoxy-D-glucose + NADH + H+ (R03391, EC 1.17.1.1). Catalysed by CDP-4-dehydro-6-deoxyglucose reductase, E1: CEA_G2192.
- CDP-4-dehydro-6-deoxy-D-glucose => CDP-4-dehydro-3,6-dideoxy-D-glucose. CDP-4-dehydro-3,6-dideoxy-D-glucose + NADP+ + H2O <=> CDP-4-dehydro-6-deoxy-D-glucose + NADPH + H+ (R03392, EC 1.17.1.1). Catalysed by CDP-4-dehydro-6-deoxyglucose reductase, E1: CEA_G2192.
- UDP-N-acetyl-alpha-D-glucosamine => UDP-N-acetyl-2-amino-2-deoxy-D-glucuronate. UDP-N-acetyl-alpha-D-glucosamine + 2 NAD+ + H2O <=> UDP-N-acetyl-2-amino-2-deoxy-D-glucuronate + 2 NADH + 2 H+ (R00421, EC 1.1.1.136). Catalysed by UDP-N-acetyl-D-glucosamine dehydrogenase: CEA_G3313.
- dTDP-4-amino-4,6-dideoxy-D-glucose => dTDP-4-acetamido-4,6-dideoxy-D-glucose. Acetyl-CoA + dTDP-4-amino-4,6-dideoxy-D-glucose <=> CoA + dTDP-4-acetamido-4,6-dideoxy-D-glucose (R10174, EC 2.3.1.209). Catalysed by dTDP-4-amino-4,6-dideoxy-D-glucose acyltransferase: CEA_G2357.
- UDP-N-acetyl-alpha-D-glucosamine <=> UDP-N-acetyl-D-mannosamine (R00420, EC 5.1.3.14). Catalysed by UDP-N-acetylglucosamine 2-epimerase (non-hydrolysing): CEA_G2881, CEA_G3070.
- D-Mannose 1-phosphate <=> GDP-mannose. GTP + D-Mannose 1-phosphate <=> Diphosphate + GDP-mannose (R00885, EC 2.7.7.13). Catalysed by mannose-1-phosphate guanylyltransferase: CEA_G2975, CEA_G3064, CEA_G3078; mannose-1-phosphate guanylyltransferase / phosphomannomutase: CEA_G2987.
- D-Glucose 1-phosphate <=> UDP-glucose. UTP + D-Glucose 1-phosphate <=> Diphosphate + UDP-glucose (R00289, EC 2.7.7.9). Catalysed by UTP--glucose-1-phosphate uridylyltransferase: CEA_G2264, CEA_G2349.
- N-Acetyl-alpha-D-glucosamine 1-phosphate => UDP-N-acetyl-alpha-D-glucosamine. UTP + N-Acetyl-alpha-D-glucosamine 1-phosphate <=> Diphosphate + UDP-N-acetyl-alpha-D-glucosamine (R00416, EC 2.7.7.23). Catalysed by bifunctional UDP-N-acetylglucosamine pyrophosphorylase / glucosamine-1-phosphate N-acetyltransferase: gcaD (CEA_G3226).

[Modules complete in this genome]
- dTDP-L-Rha biosynthesis, Glc-1P => dTDP-L-Rha (M00793)
- GDP-L-Fuc biosynthesis, GDP-Man => GDP-L-Fuc (M01016)
- GDP-DDmanHep biosynthesis, sedoheptulose-7P => GDP-DDmanHep (M01028)
